Tryptophan metabolism - Verticillium alfalfae
KEGG pathway val00380
Organism: Verticillium alfalfae (Eukaryotes > Fungi > Ascomycetes > Sordariomycetes)
Projected from a reference pathway through KEGG orthologs, so not all of it need apply to this organism.
Class: Metabolism > Amino acid metabolism

Tryptophan metabolism, tryptophan => kynurenine => 2-aminomuconate (module M00038, partly present)
1) L-Tryptophan => L-Formylkynurenine. L-Tryptophan + Oxygen <=> L-Formylkynurenine (R00678, EC 1.13.11.52). Catalysed by indoleamine 2,3-dioxygenase: VDBG_00295, VDBG_04314, VDBG_09667.
2) L-Formylkynurenine => L-Kynurenine. L-Formylkynurenine + H2O <=> Formate + L-Kynurenine (R01959, EC 3.5.1.9). Catalysed by kynurenine formamidase: VDBG_00043.
3) L-Kynurenine => 3-Hydroxy-L-kynurenine. L-Kynurenine + Oxygen + NADPH + H+ <=> 3-Hydroxy-L-kynurenine + NADP+ + H2O (R01960, EC 1.14.13.9). Catalysed by kynurenine 3-monooxygenase: VDBG_03906.
4) 3-Hydroxy-L-kynurenine => 3-Hydroxyanthranilate. 3-Hydroxy-L-kynurenine + H2O <=> 3-Hydroxyanthranilate + L-Alanine (R02668, EC 3.7.1.3). Catalysed by kynureninase: VDBG_09666.
5) 3-Hydroxyanthranilate => 2-Amino-3-carboxymuconate semialdehyde. 3-Hydroxyanthranilate + Oxygen <=> 2-Amino-3-carboxymuconate semialdehyde (R02665, EC 1.13.11.6). Catalysed by 3-hydroxyanthranilate 3,4-dioxygenase: VDBG_04559.
6) 2-Amino-3-carboxymuconate semialdehyde => 2-Aminomuconate semialdehyde. Reaction R04323. No gene is listed for this step.
7) 2-Aminomuconate semialdehyde => 2-Aminomuconate. Reaction R03889. No gene is listed for this step.

Further reactions
3-Hydroxyanthranilate => Cinnavalininate. 2 3-Hydroxyanthranilate + 4 Oxygen <=> Cinnavalininate + 2 Superoxide + 2 Hydrogen peroxide + 2 H+ (R02670, EC 1.11.1.21, 1.11.1.6). Catalysed by catalase: VDBG_02745, VDBG_08913, VDBG_09604; catalase-peroxidase: VDBG_02364, VDBG_09593.
Indole-3-acetaldehyde => Indole-3-acetate. Indole-3-acetaldehyde + NAD+ + H2O <=> Indole-3-acetate + NADH + H+ (R02678, EC 1.2.1.3). Catalysed by aldehyde dehydrogenase (NAD+): VDBG_01542, VDBG_02594, VDBG_03953, VDBG_05141, VDBG_08711, VDBG_09176.
L-Tryptophan => Indolepyruvate. L-Tryptophan + H2O + Oxygen <=> Indolepyruvate + Ammonia + Hydrogen peroxide (R00677, EC 1.4.3.2). Catalysed by L-amino-acid oxidase: VDBG_03155, VDBG_09898.
(Indol-3-yl)acetamide => Indole-3-acetate. (Indol-3-yl)acetamide + H2O <=> Indole-3-acetate + Ammonia (R03096, EC 3.5.1.4). Catalysed by amidase: VDBG_02094, VDBG_02983, VDBG_04483, VDBG_05710.
3-Indoleacetonitrile => Indole-3-acetate. 3-Indoleacetonitrile + 2 H2O <=> Indole-3-acetate + Ammonia (R03093, EC 3.5.5.1). Catalysed by nitrilase: VDBG_05754, VDBG_08308.
L-Formylkynurenine => Formylanthranilate. L-Formylkynurenine + H2O <=> Formylanthranilate + L-Alanine (R03936, EC 3.7.1.3). Catalysed by kynureninase: VDBG_09666.
Formylanthranilate => Anthranilate. Formylanthranilate + H2O <=> Formate + Anthranilate (R00988, EC 3.5.1.9). Catalysed by kynurenine formamidase: VDBG_00043.
L-Kynurenine => Anthranilate. L-Kynurenine + H2O <=> Anthranilate + L-Alanine (R00987, EC 3.7.1.3). Catalysed by kynureninase: VDBG_09666.
L-Kynurenine => 4-(2-Aminophenyl)-2,4-dioxobutanoate. L-Kynurenine + 2-Oxoglutarate <=> 4-(2-Aminophenyl)-2,4-dioxobutanoate + L-Glutamate (R01956, EC 2.6.1.7). Catalysed by kynurenine aminotransferase: VDBG_05822.
3-Hydroxy-L-kynurenine => 4-(2-Amino-3-hydroxyphenyl)-2,4-dioxobutanoate. 3-Hydroxy-L-kynurenine + 2-Oxoglutarate <=> 4-(2-Amino-3-hydroxyphenyl)-2,4-dioxobutanoate + L-Glutamate (R04171, EC 2.6.1.7). Catalysed by kynurenine aminotransferase: VDBG_05822.
3-Hydroxykynurenamine => 4,8-Dihydroxyquinoline. 3-Hydroxykynurenamine + Oxygen <=> 4,8-Dihydroxyquinoline + Ammonia + Hydrogen peroxide (R04907, EC 1.4.3.4). Catalysed by monoamine oxidase: VDBG_09103, VDBG_09435.
2-Oxoadipate => Glutaryl-CoA. 2-Oxoadipate + CoA + NAD+ <=> Glutaryl-CoA + CO2 + NADH + H+ (R01933, EC 1.2.1.-). Catalysed by dihydrolipoyl dehydrogenase: VDBG_09693.
Glutaryl-CoA => Crotonoyl-CoA. Glutaryl-CoA + Electron-transferring flavoprotein <=> Crotonoyl-CoA + Reduced electron-transferring flavoprotein + CO2 (R02488, EC 1.3.8.6). Catalysed by glutaryl-CoA dehydrogenase: VDBG_03455.
Crotonoyl-CoA => (S)-3-Hydroxybutanoyl-CoA. (S)-3-Hydroxybutanoyl-CoA <=> Crotonoyl-CoA + H2O (R03026, EC 4.2.1.17). Catalysed by enoyl-CoA hydratase: VDBG_02437, VDBG_02839, VDBG_05776.
Acetoacetyl-CoA => Acetyl-CoA. 2 Acetyl-CoA <=> CoA + Acetoacetyl-CoA (R00238, EC 2.3.1.9). Catalysed by acetyl-CoA C-acetyltransferase: VDBG_03737, VDBG_04354.
5-Hydroxy-L-tryptophan => 5-Hydroxy-N-formylkynurenine. 5-Hydroxy-L-tryptophan + Oxygen <=> 5-Hydroxy-N-formylkynurenine (R02702, EC 1.13.11.52). Catalysed by indoleamine 2,3-dioxygenase: VDBG_00295, VDBG_04314, VDBG_09667.
5-Hydroxy-N-formylkynurenine => 5-Hydroxykynurenine. 5-Hydroxy-N-formylkynurenine + H2O <=> 5-Hydroxykynurenine + Formate (R04911, EC 3.5.1.9). Catalysed by kynurenine formamidase: VDBG_00043.
5-Hydroxykynurenamine => 4,6-Dihydroxyquinoline. 5-Hydroxykynurenamine + H2O + Oxygen <=> 4,6-Dihydroxyquinoline + Ammonia + Hydrogen peroxide + H2O (R04908, EC 1.4.3.4). Catalysed by monoamine oxidase: VDBG_09103, VDBG_09435.
Serotonin => 5-Hydroxyindoleacetaldehyde. Serotonin + H2O + Oxygen <=> 5-Hydroxyindoleacetaldehyde + Ammonia + Hydrogen peroxide (R02908, EC 1.4.3.4). Catalysed by monoamine oxidase: VDBG_09103, VDBG_09435.
5-Hydroxyindoleacetaldehyde => 5-Hydroxyindoleacetate. 5-Hydroxyindoleacetaldehyde + NAD+ + H2O <=> 5-Hydroxyindoleacetate + H+ + NADH (R04903, EC 1.2.1.3). Catalysed by aldehyde dehydrogenase (NAD+): VDBG_01542, VDBG_02594, VDBG_03953, VDBG_05141, VDBG_08711, VDBG_09176.
Serotonin => Formyl-5-hydroxykynurenamine. Serotonin + Oxygen <=> Formyl-5-hydroxykynurenamine (R02909, EC 1.13.11.52). Catalysed by indoleamine 2,3-dioxygenase: VDBG_00295, VDBG_04314, VDBG_09667.
Melatonin => Formyl-N-acetyl-5-methoxykynurenamine. Melatonin + Oxygen <=> Formyl-N-acetyl-5-methoxykynurenamine (R03628, EC 1.13.11.52). Catalysed by indoleamine 2,3-dioxygenase: VDBG_00295, VDBG_04314, VDBG_09667.
Melatonin => 6-Hydroxymelatonin. Melatonin + [Reduced NADPH---hemoprotein reductase] + Oxygen <=> 6-Hydroxymelatonin + [Oxidized NADPH---hemoprotein reductase] + H2O (R03629, EC 1.14.14.1). Catalysed by cytochrome P450 / NADPH-cytochrome P450 reductase: VDBG_05527.
Tryptamine => Indole-3-acetaldehyde. Tryptamine + H2O + Oxygen <=> Indole-3-acetaldehyde + Ammonia + Hydrogen peroxide (R02173, EC 1.4.3.4). Catalysed by monoamine oxidase: VDBG_09103, VDBG_09435.

Other genes on the map
VDBG_04940: aromatic amino acid aminotransferase [K00838; EC 2.6.1.57, 2.6.1.39, 2.6.1.27, 2.6.1.5]
